Glutathione biosynthesis in Agrilutibacter terrestris

Class: Sulfur metabolism. Proteins placed by automatic annotation (unreviewed entries).

Sub-pathway: glutathione from L-cysteine and L-glutamate
Step 2 of 2: glutathione synthase (EC 6.3.2.3). Genes: gshB (H8B22_03325, A0A7H0FZ03)
  gamma-L-glutamyl-L-cysteine + glycine + ATP = glutathione + ADP + phosphate + H(+) [RHEA:13557]
